Organism: Citrus sinensis
Source: PlantRegMap
Method: promoter scan with the factor's binding motif, no further support

Genes with the motif in their promoter (355):
orange1.1g032541m.g orange1.1g030126m.g orange1.1g039446m.g orange1.1g009854m.g orange1.1g030907m.g orange1.1g041899m.g orange1.1g028223m.g orange1.1g046317m.g orange1.1g040632m.g orange1.1g027052m.g orange1.1g048287m.g orange1.1g038727m.g orange1.1g044630m.g orange1.1g030404m.g orange1.1g048085m.g orange1.1g009417m.g orange1.1g033259m.g orange1.1g012238m.g orange1.1g013128m.g orange1.1g014092m.g orange1.1g044485m.g orange1.1g020748m.g orange1.1g040164m.g orange1.1g011290m.g orange1.1g036085m.g
orange1.1g035705m.g orange1.1g032714m.g orange1.1g039370m.g orange1.1g043552m.g orange1.1g027095m.g orange1.1g042065m.g orange1.1g008164m.g orange1.1g023287m.g orange1.1g017863m.g orange1.1g041734m.g orange1.1g041165m.g orange1.1g011050m.g orange1.1g028419m.g orange1.1g040742m.g orange1.1g002746m.g orange1.1g045841m.g orange1.1g018056m.g orange1.1g025224m.g orange1.1g048108m.g orange1.1g042333m.g orange1.1g040376m.g orange1.1g026210m.g orange1.1g038241m.g orange1.1g005102m.g orange1.1g006868m.g
orange1.1g004900m.g orange1.1g004293m.g orange1.1g037280m.g orange1.1g031133m.g orange1.1g036688m.g orange1.1g030421m.g orange1.1g001782m.g orange1.1g034887m.g orange1.1g045641m.g orange1.1g037843m.g orange1.1g005085m.g orange1.1g027567m.g orange1.1g037504m.g orange1.1g039291m.g orange1.1g005092m.g orange1.1g047073m.g orange1.1g004125m.g orange1.1g010047m.g orange1.1g016125m.g orange1.1g012735m.g orange1.1g034082m.g orange1.1g024854m.g orange1.1g046390m.g orange1.1g003864m.g orange1.1g005156m.g
orange1.1g037718m.g orange1.1g000928m.g orange1.1g029175m.g orange1.1g037682m.g orange1.1g038876m.g orange1.1g001684m.g orange1.1g019002m.g orange1.1g025529m.g orange1.1g000687m.g orange1.1g041834m.g orange1.1g041991m.g orange1.1g041889m.g orange1.1g040159m.g orange1.1g046273m.g orange1.1g014721m.g orange1.1g042351m.g orange1.1g011410m.g orange1.1g018902m.g orange1.1g045456m.g orange1.1g012694m.g orange1.1g044648m.g orange1.1g045389m.g orange1.1g038981m.g orange1.1g002578m.g orange1.1g027524m.g
orange1.1g043850m.g orange1.1g018898m.g orange1.1g046003m.g orange1.1g017502m.g orange1.1g033258m.g orange1.1g047020m.g orange1.1g021498m.g orange1.1g036252m.g orange1.1g037752m.g orange1.1g018904m.g orange1.1g028855m.g orange1.1g012484m.g orange1.1g015829m.g orange1.1g016643m.g orange1.1g000999m.g orange1.1g024203m.g orange1.1g015767m.g orange1.1g039138m.g orange1.1g014007m.g orange1.1g041651m.g orange1.1g027720m.g orange1.1g043299m.g orange1.1g046934m.g orange1.1g012335m.g orange1.1g039804m.g
orange1.1g048756m.g orange1.1g007240m.g orange1.1g026746m.g orange1.1g007284m.g orange1.1g047320m.g orange1.1g015328m.g orange1.1g045866m.g orange1.1g018188m.g orange1.1g006700m.g orange1.1g017180m.g orange1.1g044780m.g orange1.1g040072m.g orange1.1g015435m.g orange1.1g038388m.g orange1.1g035036m.g orange1.1g039315m.g orange1.1g012278m.g orange1.1g007517m.g orange1.1g033718m.g orange1.1g022146m.g orange1.1g001378m.g orange1.1g041266m.g orange1.1g040521m.g orange1.1g018804m.g orange1.1g047792m.g
orange1.1g043106m.g orange1.1g024499m.g orange1.1g002652m.g orange1.1g003721m.g orange1.1g028843m.g orange1.1g016111m.g orange1.1g047163m.g orange1.1g002969m.g orange1.1g037275m.g orange1.1g046894m.g orange1.1g008592m.g orange1.1g041103m.g orange1.1g025426m.g orange1.1g042837m.g orange1.1g044715m.g orange1.1g017757m.g orange1.1g007525m.g orange1.1g031379m.g orange1.1g044066m.g orange1.1g045553m.g orange1.1g040099m.g orange1.1g048087m.g orange1.1g006808m.g orange1.1g026432m.g orange1.1g036909m.g
orange1.1g048762m.g orange1.1g042578m.g orange1.1g004203m.g orange1.1g010454m.g orange1.1g033163m.g orange1.1g007936m.g orange1.1g023360m.g orange1.1g001466m.g orange1.1g035711m.g orange1.1g044309m.g orange1.1g042489m.g orange1.1g005704m.g orange1.1g046689m.g orange1.1g017571m.g orange1.1g036775m.g orange1.1g048701m.g orange1.1g045186m.g orange1.1g036851m.g orange1.1g041298m.g orange1.1g040599m.g orange1.1g023278m.g orange1.1g022743m.g orange1.1g036928m.g orange1.1g012068m.g orange1.1g038254m.g
orange1.1g009388m.g orange1.1g023662m.g orange1.1g033512m.g orange1.1g019887m.g orange1.1g044801m.g orange1.1g008405m.g orange1.1g041782m.g orange1.1g009393m.g orange1.1g040893m.g orange1.1g039586m.g orange1.1g020671m.g orange1.1g015983m.g orange1.1g042785m.g orange1.1g003365m.g orange1.1g000115m.g orange1.1g023627m.g orange1.1g025880m.g orange1.1g013004m.g orange1.1g044608m.g orange1.1g038085m.g orange1.1g024934m.g orange1.1g045622m.g orange1.1g044757m.g orange1.1g047239m.g orange1.1g014147m.g
orange1.1g035813m.g orange1.1g013278m.g orange1.1g046968m.g orange1.1g000296m.g orange1.1g019760m.g orange1.1g042047m.g orange1.1g000880m.g orange1.1g000884m.g orange1.1g019892m.g orange1.1g038938m.g orange1.1g011819m.g orange1.1g001829m.g orange1.1g006932m.g orange1.1g044996m.g orange1.1g000853m.g orange1.1g043223m.g orange1.1g041333m.g orange1.1g002839m.g orange1.1g016638m.g orange1.1g043955m.g orange1.1g040426m.g orange1.1g024192m.g orange1.1g031299m.g orange1.1g035814m.g orange1.1g000926m.g
orange1.1g024566m.g orange1.1g009705m.g orange1.1g034561m.g orange1.1g038725m.g orange1.1g029270m.g orange1.1g001712m.g orange1.1g005282m.g orange1.1g043878m.g orange1.1g029016m.g orange1.1g021319m.g orange1.1g015227m.g orange1.1g021635m.g orange1.1g007464m.g orange1.1g036973m.g orange1.1g029369m.g orange1.1g048061m.g orange1.1g005307m.g orange1.1g041637m.g orange1.1g047969m.g orange1.1g004410m.g orange1.1g024243m.g orange1.1g038990m.g orange1.1g031585m.g orange1.1g004453m.g orange1.1g025027m.g
orange1.1g009039m.g orange1.1g044262m.g orange1.1g009773m.g orange1.1g047199m.g orange1.1g048785m.g orange1.1g024317m.g orange1.1g000012m.g orange1.1g041711m.g orange1.1g002306m.g orange1.1g005814m.g orange1.1g002278m.g orange1.1g007014m.g orange1.1g047886m.g orange1.1g046702m.g orange1.1g001224m.g orange1.1g044107m.g orange1.1g040489m.g orange1.1g040115m.g orange1.1g003856m.g orange1.1g035312m.g orange1.1g001738m.g orange1.1g006317m.g orange1.1g048802m.g orange1.1g043945m.g orange1.1g024174m.g
orange1.1g029903m.g orange1.1g047978m.g orange1.1g011679m.g orange1.1g040555m.g orange1.1g041817m.g orange1.1g037839m.g orange1.1g040661m.g orange1.1g018131m.g orange1.1g041147m.g orange1.1g026596m.g orange1.1g010561m.g orange1.1g011099m.g orange1.1g038865m.g orange1.1g017046m.g orange1.1g046123m.g orange1.1g037071m.g orange1.1g006860m.g orange1.1g039481m.g orange1.1g025360m.g orange1.1g041510m.g orange1.1g024721m.g orange1.1g036136m.g orange1.1g036976m.g orange1.1g026791m.g orange1.1g041697m.g
orange1.1g015036m.g orange1.1g044343m.g orange1.1g001794m.g orange1.1g041957m.g orange1.1g046942m.g orange1.1g032960m.g orange1.1g001082m.g orange1.1g047884m.g orange1.1g024241m.g orange1.1g017269m.g orange1.1g027017m.g orange1.1g010233m.g orange1.1g046939m.g orange1.1g043387m.g orange1.1g003790m.g orange1.1g034474m.g orange1.1g026471m.g orange1.1g011107m.g orange1.1g027529m.g orange1.1g043524m.g orange1.1g048384m.g orange1.1g042657m.g orange1.1g009761m.g orange1.1g039128m.g orange1.1g048020m.g
orange1.1g029713m.g orange1.1g002964m.g orange1.1g039310m.g orange1.1g025548m.g orange1.1g004505m.g

Regulon: orange1.1g015853m.g targets
